A KEGG organism pathway
Organism: Chlorobium chlorochromatii (Prokaryotes > Bacteria > Chlorobiota > Chlorobium)
The steps and any description are KEGG's general ones. This genome's genes are matched to them by orthology.

## Reactions
  D-Glucose 1-phosphate => dTDP-glucose. dTTP + D-Glucose 1-phosphate <=> Diphosphate + dTDP-glucose (R02328, EC 2.7.7.24). Catalysed by glucose-1-phosphate thymidylyltransferase: Cag_1546, Cag_0512.
  dTDP-glucose => dTDP-4-oxo-6-deoxy-D-glucose. dTDP-glucose <=> dTDP-4-oxo-6-deoxy-D-glucose + H2O (R06513, EC 4.2.1.46). Catalysed by dTDP-glucose 4,6-dehydratase: Cag_0516.

Name of this pathway: Acarbose and validamycin biosynthesis - Chlorobium chlorochromatii
KEGG pathway cch00525
Class: Metabolism > Biosynthesis of other secondary metabolites
